Target: HOXD13
Organism: Homo sapiens
Evidence: text mining, prediction, high-throughput screens or automatic expansion of pathway diagrams; not curated as such by hand
Identifier: P35453
Protein name: Homeobox protein Hox-D13

Text-mined or predicted regulation:
GLI3 (Transcription activator GLI3) induces transcription of HOXD13 [GEREDB; PMID 19925654]
HOXD13 (Homeobox protein Hox-D13) induces transcription of HOXD13 [ExTRI; PMID 19060004]
Transcription factors without a cited paper, each regulates transcription of HOXD13: CTBP2, SUZ12, TCF12 [ENCODE-proximal]; CTCF, EGR1 [PAZAR, DoRothEA confidence D]; PCGF2 [ReMap, DoRothEA confidence D]